Pyrroloquinoline quinone biosynthesis in Paramixta manurensis

Class: Cofactor biosynthesis. Proteins placed by automatic annotation (unreviewed entries).

Member: pyrroloquinoline-quinone synthase (EC 1.3.3.11). Genes: pqqC (PMPD1_0224, A0A6M8U9P0)
  6-(2-amino-2-carboxyethyl)-7,8-dioxo-1,2,3,4,7,8-hexahydroquinoline-2,4-dicarboxylate + 3 O2 = pyrroloquinoline quinone + 2 H2O2 + 2 H2O + H(+) [RHEA:10692]
Member: PqqA peptide cyclase (EC 1.21.98.4). Genes: pqqE (PMPD1_0226, A0A6M8U6N2)
  [PQQ precursor protein] + S-adenosyl-L-methionine = E-Y cross-linked-[PQQ precursor protein] + 5'-deoxyadenosine + L-methionine + H(+) [RHEA:56836]
Other members. Genes: pqqD (PMPD1_0225, A0A6M8U3C2), pqqB (PMPD1_0223, A0A6M8U3R6), PMPD1_0227 (A0A6M8UC32)
